L-tryptophan biosynthesis in Exophiala xenobiotica

Class: Amino-acid biosynthesis. Proteins placed by automatic annotation (unreviewed entries).

Sub-pathway: L-tryptophan from chorismate
Step 4 of 5: indole-3-glycerol-phosphate synthase (EC 4.1.1.48); phosphoribosylanthranilate isomerase (EC 5.3.1.24); anthranilate synthase (EC 4.1.3.27). Genes: PV05_06513 (A0A0D2EHN0)
  1-(2-carboxyphenylamino)-1-deoxy-D-ribulose 5-phosphate + H(+) = (1S,2R)-1-C-(indol-3-yl)glycerol 3-phosphate + CO2 + H2O [RHEA:23476]
  N-(5-phospho-beta-D-ribosyl)anthranilate = 1-(2-carboxyphenylamino)-1-deoxy-D-ribulose 5-phosphate [RHEA:21540]
  chorismate + L-glutamine = anthranilate + pyruvate + L-glutamate + H(+) [RHEA:21732]
Step 5 of 5: tryptophan synthase (EC 4.2.1.20). Genes: PV05_11269 (A0A0D2CID0)
  (1S,2R)-1-C-(indol-3-yl)glycerol 3-phosphate + L-serine = D-glyceraldehyde 3-phosphate + L-tryptophan + H2O [RHEA:10532]

Not placed at a step:
Other members. Genes: PV05_11014 (A0A0D2E3H7)
